Putrescine degradation in Catharus fuscescens

Class: Amine and polyamine degradation. Proteins placed by automatic annotation (unreviewed entries).

Sub-pathway: N-acetylputrescine from putrescine
Step 1 of 1: diamine N-acetyltransferase (EC 2.3.1.57). Genes: Sat1 (CATFUS_R08718, A0A7L2DAI5)
  an alkane-alpha,omega-diamine + acetyl-CoA = an N-acetylalkane-alpha,omega-diamine + CoA + H(+) [RHEA:11116]
  spermidine + acetyl-CoA = N(1)-acetylspermidine + CoA + H(+) [RHEA:28150]
  spermine + acetyl-CoA = N(1)-acetylspermine + CoA + H(+) [RHEA:33099]
